Organism: Brassica oleracea
Source: MapMan bin assignment (PLAZA 5.0)

Genes assigned to this bin (9):
BolC2t10596H, BolC6t36203H, BolC9t56923H, BolSC35t60704H, BolSC37t60793H, BolSC44t60822H, BolSC45t60909H, BolSC46t60958H, BolSC47t61065H

MapMan bin: Photosynthesis > photophosphorylation > chlororespiration > NADH dehydrogenase-like (NDH) complex > membrane subcomplex M > component NdhE
Identifier: 1.1.8.1.1.5
Parent bin: Photosynthesis > photophosphorylation > chlororespiration > NADH dehydrogenase-like (NDH) complex > membrane subcomplex M
